One subsystem of EMBL GEMs Clostridium gasigenes DSM 12272, a genome-scale metabolic model of Clostridium gasigenes DSM 12272: 4 reactions and 4 genes.
The model file names no subsystems; reactions are grouped by the subsystem or pathway that their identifiers have in BiGG, VMH, KEGG or MetaCyc, so a group may be only a fragment of its pathway.

- DCMP + H+ + H2O <-> DUMP + Ammonium in the cytosol. DCMP deaminase (EC 3.5.4.12), encoded by WP_089968413.1.
- Cytosine + Alpha-D-Ribose 1-phosphate -> Cytidine + Phosphate in the cytosol. Pyrimidine-nucleoside phosphorylase (cytosine) (EC 2.4.2.2), encoded by WP_089967254.1.
- Cytidine + ITP -> CMP + H+ + IDP in the cytosol. ITP:cytidine 5'-phosphotransferase (EC 2.7.1.48), encoded by WP_089968025.1.
- ITP + Uridine -> H+ + IDP + UMP in the cytosol. Uridine kinase (ITP:Uridine) (EC 2.7.1.48), encoded by WP_089968025.1 or WP_089970466.1.

Genes: WP_089968413.1, WP_089968025.1, WP_089967254.1, WP_089970466.1

Subsystem: Pyrimidine metabolism